Heme A biosynthesis in Aestuariibaculum marinum

Class: Porphyrin-containing compound metabolism. Proteins placed by automatic annotation (unreviewed entries).

Sub-pathway: heme A from heme O
Step 1 of 1: heme a synthase (EC 1.17.99.9). Genes: ctaA (ICJ85_08510, A0A8J6Q4E7)
  Fe(II)-heme o + 2 A + H2O = Fe(II)-heme a + 2 AH2 [RHEA:63388]
